MapMan bin: Phytohormone action > brassinosteroid > biosynthesis > steroid 3-dehydrogenase (CPD)
Species: Spirodela polyrhiza
Database: MapMan bin assignment (PLAZA 5.0)
Identifier: 11.3.1.2
Parent bin: Phytohormone action > brassinosteroid > biosynthesis

Genes assigned to this bin (1):
- Spipo23G0002100
